One subsystem of AGORA2 Microbacterium oleivorans NBRC 103075, a genome-scale metabolic model of Microbacterium oleivorans NBRC 103075, version 2.01: 3 reactions and 4 genes.
Reactions are grouped by the subsystem they have in other AGORA2 strains.

reaction | equation | compartment | EC | gene rule | PMID
Superoxide Dismutase | 2 H+ + 2 superoxide => Hydrogen peroxide + O2 | cytoplasm | 1.15.1.1 | g.241914.CDS.29 | -
hydrogen peroxide reductase (thioredoxin) | Hydrogen peroxide + Reduced thioredoxin => 2 H2O + Oxidized thioredoxin | cytoplasm | 1.11.1.7 | g.241914.CDS.1745 or g.241914.CDS.2255 | -
Hydrogen-Peroxide:Hydrogen-Peroxide Oxidoreductase Ec:1.11.1.6 | 2 Hydrogen peroxide => 2 H2O + O2 | cytoplasm | 1.11.1.6 | g.241914.CDS.2570 or g.241914.CDS.2570 | -

Subsystem: ROS detoxification